Molybdopterin biosynthesis in Mucilaginibacter arboris

Class: Cofactor biosynthesis. Proteins placed by automatic annotation (unreviewed entries).

Member: molybdopterin molybdotransferase (EC 2.10.1.1). Genes: GO621_09675 (A0A7K1SWW1)
  adenylyl-molybdopterin + molybdate = Mo-molybdopterin + AMP + H(+) [RHEA:35047]
Member: GTP 3',8-cyclase (EC 4.1.99.22). Genes: GO621_09680 (A0A7K1SX48)
  GTP + AH2 + S-adenosyl-L-methionine = (8S)-3',8-cyclo-7,8-dihydroguanosine 5'-triphosphate + 5'-deoxyadenosine + L-methionine + A + H(+) [RHEA:49576]
Other members. Genes: GO621_09670 (A0A7K1SWU7)
